S-adenosyl-L-methionine biosynthesis in Marinomonas polaris DSM 16579

Class: Amino-acid biosynthesis. Proteins placed by automatic annotation (unreviewed entries).

Sub-pathway: S-adenosyl-L-methionine from L-methionine
Step 1 of 1: methionine adenosyltransferase (EC 2.5.1.6). Genes: metK (SAMN02745753_01891, A0A1M5BB20)
  L-methionine + ATP + H2O = S-adenosyl-L-methionine + phosphate + diphosphate [RHEA:21080]
